Organism: Actinidia chinensis
Source: MapMan bin assignment (PLAZA 5.0)

Genes assigned to this bin (1):
- Actinidia26840

MapMan bin: Coenzyme metabolism > iron-sulfur cluster assembly machinery > cytosolic CIA system > transfer phase > assembly factor (NAR1)
Identifier: 7.11.3.2.4
Parent bin: Coenzyme metabolism > iron-sulfur cluster assembly machinery > cytosolic CIA system > transfer phase
